Fatty acid biosynthesis in Vicingus serpentipes

Class: Lipid metabolism. Proteins placed by automatic annotation (unreviewed entries).

Member: beta-ketoacyl-[acyl-carrier-protein] synthase III (EC 2.3.1.180). Genes: fabH (FRY74_09035, A0A5C6RQB7)
  malonyl-[ACP] + acetyl-CoA + H(+) = 3-oxobutanoyl-[ACP] + CO2 + CoA [RHEA:12080]
Member: 3-oxoacyl-[acyl-carrier-protein] reductase (EC 1.1.1.100). Genes: fabG (FRY74_01635, A0A5C6RYN6)
  a (3R)-hydroxyacyl-[ACP] + NADP(+) = a 3-oxoacyl-[ACP] + NADPH + H(+) [RHEA:17397]
Member: beta-ketoacyl-[acyl-carrier-protein] synthase I (EC 2.3.1.41); beta-ketoacyl-[acyl-carrier-protein] synthase II (EC 2.3.1.179). Genes: fabF (FRY74_09525, A0A5C6RQR4)
  a fatty acyl-[ACP] + malonyl-[ACP] + H(+) = a 3-oxoacyl-[ACP] + holo-[ACP] + CO2 [RHEA:22836]
  (9Z)-hexadecenoyl-[ACP] + malonyl-[ACP] + H(+) = 3-oxo-(11Z)-octadecenoyl-[ACP] + holo-[ACP] + CO2 [RHEA:55040]
Other members. Genes: accB (FRY74_09030, A0A5C6RRR7), acpP (FRY74_09530, A0A5C6RTL6)
